L-valine degradation in Acinetobacter vivianii

Class: Amino-acid degradation. Proteins placed by automatic annotation (unreviewed entries).

Member: 3-hydroxyisobutyrate dehydrogenase (EC 1.1.1.31). Genes: F892_00583 (N9Q232)
  3-hydroxy-2-methylpropanoate + NAD(+) = 2-methyl-3-oxopropanoate + NADH + H(+) [RHEA:17681]
